# External stimuli response > temperature > cold response > ICE-CBF cold acclimation transcriptional cascade > transcription factor (ICE1/2)

Organism: Panicum hallii
Source: MapMan bin assignment (PLAZA 5.0)

Genes assigned to this bin (2):
- Pahal.5G032700
- Pahal.8G191900

Identifier: 26.4.3.4.1
Parent bin: External stimuli response > temperature > cold response > ICE-CBF cold acclimation transcriptional cascade
